Isopentenyl diphosphate biosynthesis via mevalonate pathway in Candidatus Liberibacter solanacearum

Class: Isoprenoid biosynthesis. Proteins placed by automatic annotation (unreviewed entries).

Other members. Genes: DJ66_0288 (A0A0F4VMF4), DJ66_0287 (A0A0F4VPT2)
